# Methanosalsum zhilinae DSM 4017

Carbohydrate-active enzymes of this genome, by CAZy family (locus or protein name [GenBank protein]).
Taxonomy ID: 679901
Lineage: cellular organisms; Archaea; Methanobacteriati; Methanobacteriota; Stenosarchaea group; Methanomicrobia; Methanosarcinales; Methanosarcinaceae; Methanosalsum; Methanosalsum zhilinae
Glycoside Hydrolases (GH) in 6 proteins; GlycosylTransferases (GT) in 11 proteins

GH13
  Mzhil_0346 [AEH60222.1]
GH15
  Mzhil_1061 [AEH60918.1]
  Mzhil_1365 [AEH61209.1]
  Mzhil_1396 [AEH61240.1]
GH57
  Mzhil_1394 [AEH61238.1]
  Mzhil_1393 [AEH61237.1]
GT2
  Mzhil_1651 [AEH61486.1]
  Mzhil_1994 [AEH61827.1]
GT3
  Mzhil_1385 [AEH61229.1]
GT4
  Mzhil_1387 [AEH61231.1]
  Mzhil_1649 [AEH61485.1]
  Mzhil_1652 [AEH61487.1]
GT35
  Mzhil_1082 [AEH60938.1]
GT66
  Mzhil_1653 [AEH61488.1]
GT81
  Mzhil_0009 [AEH59890.1]
  Mzhil_1357 [AEH61201.1]
GTnc
  Mzhil_1648 [AEH61484.1]